# Teichoic acid biosynthesis - Bordetella holmesii ATCC 51541
KEGG pathway bho00552
Organism: Bordetella holmesii ATCC 51541 (Prokaryotes > Bacteria > Betaproteobacteria > Bordetella)
The steps and any description are KEGG's general ones. This genome's genes are matched to them by orthology.
Class: Metabolism > Glycan biosynthesis and metabolism

Teichoic acids (TAs) are a class of cell surface glycopolymers found in the cell wall of Gram-positive bacteria. They are anionic polymers consisting of glycerol phosphate (GroP) or ribitol phosphate (RboP) repeat units linked by phosphodiester bonds. There are two types of teichoic acids: wall teichoic acid (WTA), which is attached to peptidoglycan by a disaccharide linkage unit, and lipoteichoic acid (LTA), which is attached to the plasma membrane by the Glc-DAG anchor. The repat units of both WTA and LTA may further be modified by glycosyl residues and/or D-alanine esters, generating structural variations.

## Reactions
di-trans,poly-cis-Undecaprenyl diphosphate => di-trans,poly-cis-Undecaprenyl phosphate. di-trans,poly-cis-Undecaprenyl diphosphate + H2O <=> di-trans,poly-cis-Undecaprenyl phosphate + Orthophosphate (R05627, EC 3.6.1.27). Catalysed by undecaprenyl-diphosphatase: uppP (D560_0071).
D-Alanine + (DAG)1 (Glc)2 (GlcNAc)1 (Gro)2 (*)1 (P)2 => (Ala)1 (DAG)1 (Glc)2 (GlcNAc)1 (Gro)2 (*)1 (P)2. ATP + D-Alanine + G13185 <=> AMP + Diphosphate + G13186 (R12812, EC 6.1.1.13). Catalysed by D-alanine--poly(phosphoribitol) ligase subunit 1: dltA (D560_1992); membrane protein involved in D-alanine export: D560_1990; D-alanine transfer protein: D560_2758, D560_1987; D-alanine--poly(phosphoribitol) ligase subunit 2: D560_1986.
D-Alanine + (DAG)1 (Gal)2 (Glc)1 (Gro)2 (*)1 (P)2 => (Ala)1 (DAG)1 (Gal)2 (Glc)1 (Gro)2 (*)1 (P)2. ATP + D-Alanine + G13192 <=> AMP + Diphosphate + G13193 (R12904, EC 6.1.1.13). Catalysed by D-alanine--poly(phosphoribitol) ligase subunit 1: dltA; membrane protein involved in D-alanine export: D560_1990; D-alanine transfer protein: D560_2758, D560_1987; D-alanine--poly(phosphoribitol) ligase subunit 2: D560_1986.
D-Alanine + alpha-Glycosylated WTA => (Ala)1 (Glc)1 (GlcNAc)1 (Gro)2 (ManNAc)1 (*)1 (P)2 (PP-Und)1. ATP + D-Alanine + alpha-Glycosylated WTA <=> AMP + Diphosphate + G13180 (R12863, EC 6.1.1.13). Catalysed by D-alanine--poly(phosphoribitol) ligase subunit 1: dltA; membrane protein involved in D-alanine export: D560_1990; D-alanine transfer protein: D560_2758, D560_1987; D-alanine--poly(phosphoribitol) ligase subunit 2: D560_1986.
D-Alanine + beta-Glycosylated WTA => (Ala)1 (Glc)1 (GlcNAc)1 (Gro)1 (ManNAc)1 (Rib-ol)2 (*)1 (P)3 (PP-Und)1. ATP + D-Alanine + beta-Glycosylated WTA <=> AMP + Diphosphate + G13171 (R12867, EC 6.1.1.13). Catalysed by D-alanine--poly(phosphoribitol) ligase subunit 1: dltA; membrane protein involved in D-alanine export: D560_1990; D-alanine transfer protein: D560_2758, D560_1987; D-alanine--poly(phosphoribitol) ligase subunit 2: D560_1986.
D-Alanine + alpha-O-GlcNAcylated WTA => (Ala)1 (GlcNAc)2 (Gro)2 (ManNAc)1 (Rib-ol)1 (*)1 (P)3 (PP-Und)1. ATP + D-Alanine + alpha-O-GlcNAcylated WTA <=> AMP + Diphosphate + G13175 (R12871, EC 6.1.1.13). Catalysed by D-alanine--poly(phosphoribitol) ligase subunit 1: dltA; membrane protein involved in D-alanine export: D560_1990; D-alanine transfer protein: D560_2758, D560_1987; D-alanine--poly(phosphoribitol) ligase subunit 2: D560_1986.
D-Alanine + beta-O-GlcNAcylated WTA => (Ala)1 (GlcNAc)2 (Gro)2 (ManNAc)1 (Rib-ol)1 (*)1 (P)3 (PP-Und)1. ATP + D-Alanine + beta-O-GlcNAcylated WTA <=> AMP + Diphosphate + G13177 (R12873, EC 6.1.1.13). Catalysed by D-alanine--poly(phosphoribitol) ligase subunit 1: dltA; membrane protein involved in D-alanine export: D560_1990; D-alanine transfer protein: D560_2758, D560_1987; D-alanine--poly(phosphoribitol) ligase subunit 2: D560_1986.
D-Alanine + (GlcNAc)2 (Gro)2 (ManNAc)1 (Rib-ol)1 (*)1 (P)3 (PP-Und)1 => (Ala)1 (GlcNAc)2 (Gro)2 (ManNAc)1 (Rib-ol)1 (*)1 (P)3 (PP-Und)1. ATP + D-Alanine + G13178 <=> AMP + Diphosphate + G13179 (R12875, EC 6.1.1.13). Catalysed by D-alanine--poly(phosphoribitol) ligase subunit 1: dltA; membrane protein involved in D-alanine export: D560_1990; D-alanine transfer protein: D560_2758, D560_1987; D-alanine--poly(phosphoribitol) ligase subunit 2: D560_1986.
UDP-N-acetyl-alpha-D-glucosamine => UDP-2-acetamido-4-dehydro-2,6-dideoxyglucose. UDP-N-acetyl-alpha-D-glucosamine <=> UDP-2-acetamido-4-dehydro-2,6-dideoxyglucose + H2O (R10266, EC 4.2.1.135). Catalysed by UDP-N-acetylglucosamine 4,6-dehydratase: D560_1335.
